Glycogen biosynthesis in Diutina rugosa

Class: Glycan biosynthesis. Proteins placed by automatic annotation (unreviewed entries).

Member: glycogen(starch) synthase (EC 2.4.1.11). Genes: DIURU_004393 (A0A642UK42)
  [(1->4)-alpha-D-glucosyl](n) + UDP-alpha-D-glucose = [(1->4)-alpha-D-glucosyl](n+1) + UDP + H(+) [RHEA:18549]
Other members. Genes: DIURU_003309 (A0A642UKV9)
